Organism: Glycine max
Source: MapMan bin assignment (MapMan store resource 533)

Genes assigned to this bin (3):
- glyma.13g297000
- LOC100527402 (uncharacterized LOC100527402)
- LOC100816387 (uncharacterized LOC100816387)

MapMan bin: Cellular respiration > oxidative phosphorylation > ATP synthase complex > membrane MF0 subcomplex > subunit f
Identifier: 2.4.6.1.6
Parent bin: Cellular respiration > oxidative phosphorylation > ATP synthase complex > membrane MF0 subcomplex
